A KEGG organism pathway
Organism: Cryptococcus bacillisporus (Eukaryotes > Fungi > Basidiomycetes > Tremellomycetes)
Projected from a reference pathway through KEGG orthologs, so not all of it need apply to this organism.

[Reaction sequence 1]
Step 1: trans,trans-Farnesyl diphosphate => Presqualene diphosphate. 2 trans,trans-Farnesyl diphosphate <=> Diphosphate + Presqualene diphosphate (R00702, EC 2.5.1.21). Catalysed by farnesyl-diphosphate farnesyltransferase: I312_102254 (91982302).
Step 2: Presqualene diphosphate => Squalene. Presqualene diphosphate + NADPH + H+ <=> Diphosphate + Squalene + NADP+ (R02872, EC 2.5.1.21). Catalysed by farnesyl-diphosphate farnesyltransferase: I312_102254.
Step 3: Squalene => (S)-2,3-Epoxysqualene. Squalene + Oxygen + [Reduced NADPH---hemoprotein reductase] <=> (S)-2,3-Epoxysqualene + [Oxidized NADPH---hemoprotein reductase] + H2O (R02874, EC 1.14.14.17). Catalysed by squalene monooxygenase: I312_103619 (91983664).
Step 4: (S)-2,3-Epoxysqualene <=> Lanosterol (R03199, EC 5.4.99.7). Catalysed by lanosterol synthase: I312_100416 (91980464).
Step 5: Lanosterol => 4,4-Dimethyl-5alpha-cholesta-8,14,24-trien-3beta-ol. Lanosterol + 3 [Reduced NADPH---hemoprotein reductase] + 3 Oxygen <=> 4,4-Dimethyl-5alpha-cholesta-8,14,24-trien-3beta-ol + Formate + 3 [Oxidized NADPH---hemoprotein reductase] + 4 H2O (R05640, EC 1.14.14.154). Catalysed by sterol 14alpha-demethylase: I312_102416 (91982463).
Step 6: 4,4-Dimethyl-5alpha-cholesta-8,14,24-trien-3beta-ol => 14-Demethyllanosterol. 14-Demethyllanosterol + NADP+ <=> 4,4-Dimethyl-5alpha-cholesta-8,14,24-trien-3beta-ol + NADPH + H+ (R05639, EC 1.3.1.70). Catalysed by Delta14-sterol reductase: I312_102493 (91982540).
Step 7: 14-Demethyllanosterol => 4alpha-Methylzymosterol-4-carboxylate. 14-Demethyllanosterol + 6 Ferrocytochrome b5 + 3 Oxygen + 6 H+ <=> 4alpha-Methylzymosterol-4-carboxylate + 6 Ferricytochrome b5 + 4 H2O (R07509, EC 1.14.18.9). Catalysed by methylsterol monooxygenase: I312_101916 (91981964).
Step 8: 4alpha-Methylzymosterol-4-carboxylate => 3-Keto-4-methylzymosterol. 4alpha-Methylzymosterol-4-carboxylate + NADP+ <=> 3-Keto-4-methylzymosterol + NADPH + H+ + CO2 (R07494, EC 1.1.1.170). Catalysed by sterol-4alpha-carboxylate 3-dehydrogenase (decarboxylating): I312_100042 (91980090).
Step 9: 3-Keto-4-methylzymosterol => 4alpha-Methylzymosterol. 3-Keto-4-methylzymosterol + NADPH + H+ <=> 4alpha-Methylzymosterol + NADP+ (R07495, EC 1.1.1.270). Catalysed by 3-keto steroid reductase: I312_100363 (91980411).
Step 10: 4alpha-Methylzymosterol => 4alpha-Carboxy-5alpha-cholesta-8,24-dien-3beta-ol. 4alpha-Methylzymosterol + 6 Ferrocytochrome b5 + 3 Oxygen + 6 H+ <=> 4alpha-Carboxy-5alpha-cholesta-8,24-dien-3beta-ol + 6 Ferricytochrome b5 + 4 H2O (R12403, EC 1.14.18.9). Catalysed by methylsterol monooxygenase: I312_101916.
Step 11: 4alpha-Carboxy-5alpha-cholesta-8,24-dien-3beta-ol => Zymosterone. 4alpha-Carboxy-5alpha-cholesta-8,24-dien-3beta-ol + NADP+ <=> Zymosterone + NADPH + H+ + CO2 (R12404, EC 1.1.1.170). Catalysed by sterol-4alpha-carboxylate 3-dehydrogenase (decarboxylating): I312_100042.
Step 12: Zymosterone => Zymosterol. Zymosterone + NADPH + H+ <=> Zymosterol + NADP+ (R12405, EC 1.1.1.270). Catalysed by 3-keto steroid reductase: I312_100363.
Step 13: Zymosterol => Fecosterol. S-Adenosyl-L-methionine + Zymosterol <=> S-Adenosyl-L-homocysteine + Fecosterol (R04427, EC 2.1.1.41). Catalysed by sterol 24-C-methyltransferase: I312_101358 (91981406).
Step 14: Fecosterol <=> Episterol (R07497). Catalysed by C-8 sterol isomerase: I312_100862 (91980910).
Step 15: Episterol => 5-Dehydroepisterol. Episterol + 2 Ferrocytochrome b5 + Oxygen + 2 H+ <=> 5-Dehydroepisterol + 2 Ferricytochrome b5 + 2 H2O (R07491, EC 1.14.19.20). Catalysed by Delta7-sterol 5-desaturase: I312_101202 (91981250).
Step 16: 5-Dehydroepisterol => Ergosta-5,7,22,24(28)-tetraen-3beta-ol. 5-Dehydroepisterol + NADPH + H+ + Oxygen <=> Ergosta-5,7,22,24(28)-tetraen-3beta-ol + NADP+ + 2 H2O (R07506, EC 1.14.19.41). Catalysed by sterol 22-desaturase: I312_104047 (91984092).
Step 17: Ergosta-5,7,22,24(28)-tetraen-3beta-ol => Ergosterol. Ergosterol + NADP+ <=> Ergosta-5,7,22,24(28)-tetraen-3beta-ol + NADPH + H+ (R05641, EC 1.3.1.71). Catalysed by Delta24(24(1))-sterol reductase: I312_102134 (91982182).
Step 18: Ergosterol => Vitamin D2. Ergosterol + hn <=> Vitamin D2 (R03677). Non-enzymatic.

[Further reactions]
- Cycloartenol => 24-Methylidenecycloartanol. Cycloartenol + S-Adenosyl-L-methionine <=> 24-Methylidenecycloartanol + S-Adenosyl-L-homocysteine (R07481, EC 2.1.1.41). Catalysed by sterol 24-C-methyltransferase: I312_101358.
- Obtusifoliol => 4alpha-Methyl-5alpha-ergosta-8,14,24(28)-trien-3beta-ol. Obtusifoliol + 3 [Reduced NADPH---hemoprotein reductase] + 3 Oxygen <=> 4alpha-Methyl-5alpha-ergosta-8,14,24(28)-trien-3beta-ol + Formate + 3 [Oxidized NADPH---hemoprotein reductase] + 4 H2O (R05731, EC 1.14.14.154). Catalysed by sterol 14alpha-demethylase: I312_102416.
- 4alpha-Methyl-5alpha-ergosta-8,14,24(28)-trien-3beta-ol => 4alpha-Methylfecosterol. 4alpha-Methyl-5alpha-ergosta-8,14,24(28)-trien-3beta-ol + NADPH + H+ <=> 4alpha-Methylfecosterol + NADP+ (R07483, EC 1.3.1.70). Catalysed by Delta14-sterol reductase: I312_102493.
- Delta7-Avenasterol => 5-Dehydroavenasterol. Delta7-Avenasterol + 2 Ferrocytochrome b5 + Oxygen + 2 H+ <=> 5-Dehydroavenasterol + 2 Ferricytochrome b5 + 2 H2O (R07486, EC 1.14.19.20). Catalysed by Delta7-sterol 5-desaturase: I312_101202.
- Lathosterol => 7-Dehydrocholesterol. Lathosterol + 2 Ferrocytochrome b5 + Oxygen + 2 H+ <=> 7-Dehydrocholesterol + 2 Ferricytochrome b5 + 2 H2O (R07215, EC 1.14.19.20). Catalysed by Delta7-sterol 5-desaturase: I312_101202.
- Episterol => 5,7,24(28)-Ergostatrienol. Episterol + 2 Ferrocytochrome b5 + Oxygen + 2 H+ <=> 5,7,24(28)-Ergostatrienol + 2 Ferricytochrome b5 + 2 H2O (R07505). Catalysed by Delta7-sterol 5-desaturase: I312_101202.
- Lanosterol => 4,4-Dimethyl-5alpha-cholesta-8,14,24-trien-3beta-ol. Lanosterol + 6 Reduced ferredoxin + 6 H+ + 3 Oxygen <=> 4,4-Dimethyl-5alpha-cholesta-8,14,24-trien-3beta-ol + Formate + 6 Oxidized ferredoxin + 4 H2O (R12323, EC 1.14.15.36). Catalysed by sterol 14alpha-demethylase: I312_102416.
- Cholesterol ester => Cholesterol. Cholesterol ester + H2O <=> Cholesterol + Fatty acid (R01462, EC 3.1.1.13). Catalysed by lysosomal acid lipase/cholesteryl ester hydrolase: I312_101166 (91981214).

This pathway is Steroid biosynthesis - Cryptococcus bacillisporus.
KEGG pathway cbas00100
Class: Metabolism > Lipid metabolism

[Modules complete in this genome]
- Ergocalciferol biosynthesis, FPP => ergosterol/ergocalciferol (M00102)
